Methylglyoxal degradation in Venturia nashicola

Class: Secondary metabolite metabolism. Proteins placed by automatic annotation (unreviewed entries).

Sub-pathway: (R)-lactate from methylglyoxal
Step 1 of 2: lactoylglutathione lyase (EC 4.4.1.5). Genes: E6O75_ATG05797 (A0A4Z1PGE3)
  (R)-S-lactoylglutathione = methylglyoxal + glutathione [RHEA:19069]

Not placed at a step:
Other members. Genes: E6O75_ATG05936 (A0A4Z1P3Q1)
